L-valine biosynthesis in Candidatus Sodalis pierantonii str. SOPE

Class: Amino-acid biosynthesis. Proteins placed by automatic annotation (unreviewed entries).

Sub-pathway: L-valine from pyruvate
Step 1 of 4: acetolactate synthase (EC 2.2.1.6). Genes: ilvH (SOPEG_2079, W0HJJ5)
  2 pyruvate + H(+) = (2S)-2-acetolactate + CO2 [RHEA:25249]
Step 2 of 4: ketol-acid reductoisomerase (NADP(+)) (EC 1.1.1.86); ketol-acid reductoisomerase [NAD(P)(+)] (EC 1.1.1.383). Genes: ilvC (SOPEG_0389, W0HLJ5)
  (2R)-2,3-dihydroxy-3-methylbutanoate + NADP(+) = (2S)-2-acetolactate + NADPH + H(+) [RHEA:22068]
  (2R,3R)-2,3-dihydroxy-3-methylpentanoate + NADP(+) = (S)-2-ethyl-2-hydroxy-3-oxobutanoate + NADPH + H(+) [RHEA:13493]
Step 4 of 4: branched-chain-amino-acid transaminase (EC 2.6.1.42). Genes: ilvE (SOPEG_0393, W0HKN5)
  L-isoleucine + 2-oxoglutarate = (S)-3-methyl-2-oxopentanoate + L-glutamate [RHEA:24801]
  L-valine + 2-oxoglutarate = 3-methyl-2-oxobutanoate + L-glutamate [RHEA:24813]
  L-leucine + 2-oxoglutarate = 4-methyl-2-oxopentanoate + L-glutamate [RHEA:18321]
